Penicillin and cephalosporin biosynthesis in Hamiltonella defensa subsp. Acyrthosiphon pisum (strain 5AT)
Subsystem of Path2Models BMID000000140873, a genome-scale metabolic model of Hamiltonella defensa subsp. Acyrthosiphon pisum (strain 5AT). It holds 1 reaction and 1 gene.
The model assigns no subsystems; reactions are grouped by the KEGG pathway of their KEGG reaction, so a group may be only a fragment of its pathway. Arrows are two-way because the pipeline did not curate directions.

1. Penicillin hydrolase (MNXR60099_i), EC 3.5.2.6
   H2O + penicillin <=> penicilloic acid  (intracellular)
   Genes: bla